Thiamine biosynthesis in Candidatus Heimdallarchaeota archaeon bin272

Genome GCA_020348965.1 (Asgardarchaeota); 4 of 11 orthologous groups present.

- ThiI, Adenylyl- and sulfurtransferase ThiI (COG0301; EC 2.8.1.4): JSV04_03145 (UCE14182.1, 230 aa), JSV04_07210 (UCE14959.1, 373 aa)
- ThiH, 2-iminoacetate synthase ThiH (COG1060; EC 4.1.99.19): JSV04_02785 (UCE14114.1, 384 aa), JSV04_02790 (UCE14115.1, 379 aa)
- ThiL, Thiamine monophosphate kinase (COG0611; EC 2.7.4.16): JSV04_09260 (UCE12377.1, 338 aa)
- ThiR, Thiamin biosynthesis enzyme, contains thiamin monophosphate synthase domain (COG1992): JSV04_09750 (UCE12466.1, 302 aa)
Not found in this genome: ThiC (COG0422), ThiD (COG0351), ThiS (COG2104), ThiE (COG0352), ThiG (COG2022), ThiM (COG2145), ThiN (COG1564)
